Pathway: Chlorocyclohexane and chlorobenzene degradation - Mesobacillus jeotgali
KEGG pathway mjo00361
Organism: Mesobacillus jeotgali (Prokaryotes > Bacteria > Bacilli > Mesobacillus)
Genes are placed on KEGG's reference pathway by orthology. The organism may not use every step.
Class: Metabolism > Xenobiotics biodegradation and metabolism

[Reactions]
* 4-Chlorocatechol => 5-Chloro-2-hydroxymuconic semialdehyde. 4-Chlorocatechol + Oxygen <=> 5-Chloro-2-hydroxymuconic semialdehyde (R05406, EC 1.13.11.2). Catalysed by catechol 2,3-dioxygenase: FOF60_20030.
